UDP-alpha-D-glucuronate biosynthesis in Paenimyroides tangerinum

Class: Nucleotide-sugar biosynthesis. Proteins placed by automatic annotation (unreviewed entries).

Sub-pathway: UDP-alpha-D-glucuronate from UDP-alpha-D-glucose
Step 1 of 1: UDP-glucose 6-dehydrogenase (EC 1.1.1.22). Genes: EG240_16210 (A0A3P3VU67)
  UDP-alpha-D-glucose + 2 NAD(+) + H2O = UDP-alpha-D-glucuronate + 2 NADH + 3 H(+) [RHEA:23596]
